Pantothenate and CoA biosynthesis - Kluyvera genomosp. 3
KEGG pathway kgn00770
Organism: Kluyvera genomosp. 3 (Prokaryotes > Bacteria > Enterobacteria > Kluyvera)
Projected from a reference pathway through KEGG orthologs, so not all of it need apply to this organism.
Only part of this genome's gene assignments is listed here.
Class: Metabolism > Metabolism of cofactors and vitamins

Pantothenate biosynthesis, valine/L-aspartate => pantothenate (module M00119, complete in this genome)
(1) L-Valine <=> 3-Methyl-2-oxobutanoic acid. L-Valine + 2-Oxoglutarate <=> 3-Methyl-2-oxobutanoic acid + L-Glutamate (R01214, EC 2.6.1.42). Catalysed by branched-chain amino acid aminotransferase: GY169_22760.
(2) 3-Methyl-2-oxobutanoic acid => 2-Dehydropantoate. 5,10-Methylenetetrahydrofolate + 3-Methyl-2-oxobutanoic acid + H2O <=> Tetrahydrofolate + 2-Dehydropantoate (R01226, EC 2.1.2.11). Catalysed by 3-methyl-2-oxobutanoate hydroxymethyltransferase: panB (GY169_19315).
(3) 2-Dehydropantoate <=> (R)-Pantoate. (R)-Pantoate + NADP+ <=> 2-Dehydropantoate + NADPH + H+ (R02472, EC 1.1.1.169). Catalysed by 2-dehydropantoate 2-reductase: panE (GY169_18020).
(4) New starting compound: L-Aspartate => beta-Alanine. L-Aspartate <=> beta-Alanine + CO2 (R00489, EC 4.1.1.11). Catalysed by aspartate 1-decarboxylase: panD (GY169_19325).
(5) (R)-Pantoate + beta-Alanine => Pantothenate. ATP + (R)-Pantoate + beta-Alanine <=> AMP + Diphosphate + Pantothenate (R02473, EC 6.3.2.1). Catalysed by pantoate--beta-alanine ligase: panC (GY169_19320).

Coenzyme A biosynthesis, pantothenate => CoA (module M00120, complete in this genome)
(1) Pantothenate => D-4'-Phosphopantothenate. ATP + Pantothenate <=> ADP + D-4'-Phosphopantothenate (R03018, EC 2.7.1.33). Catalysed by type I pantothenate kinase: coaA (GY169_22310).
(2) D-4'-Phosphopantothenate => (R)-4'-Phosphopantothenoyl-L-cysteine. CTP + D-4'-Phosphopantothenate + L-Cysteine <=> CMP + Diphosphate + (R)-4'-Phosphopantothenoyl-L-cysteine (R04231, EC 6.3.2.5). Catalysed by phosphopantothenoylcysteine decarboxylase / phosphopantothenate---cysteine ligase: coaBC (GY169_01105).
(3) (R)-4'-Phosphopantothenoyl-L-cysteine => Pantetheine 4'-phosphate. (R)-4'-Phosphopantothenoyl-L-cysteine <=> Pantetheine 4'-phosphate + CO2 (R03269, EC 4.1.1.36). Catalysed by phosphopantothenoylcysteine decarboxylase / phosphopantothenate---cysteine ligase: coaBC.
(4) Pantetheine 4'-phosphate <=> Dephospho-CoA. ATP + Pantetheine 4'-phosphate <=> Diphosphate + Dephospho-CoA (R03035, EC 2.7.7.3). Catalysed by pantetheine-phosphate adenylyltransferase: coaD (GY169_01130).
(5) Dephospho-CoA => CoA. ATP + Dephospho-CoA <=> ADP + CoA (R00130, EC 2.7.1.24). Catalysed by dephospho-CoA kinase: coaE (GY169_19495).

Further reactions
  Pantetheine 4'-phosphate <=> Dephospho-CoA. Dephospho-CoA + H2O <=> Pantetheine 4'-phosphate + AMP (R03036, EC 3.6.1.9). Catalysed by nucleoside triphosphate diphosphatase: mazG (GY169_04975).
  CoA + Apo-[acyl-carrier protein] => Acyl-carrier protein + Adenosine 3',5'-bisphosphate. CoA + Apo-[acyl-carrier protein] <=> Adenosine 3',5'-bisphosphate + Acyl-carrier protein (R01625, EC 2.7.8.7, 2.7.8.-). Catalysed by holo-[acyl-carrier protein] synthase: GY169_05820; enterobactin synthetase component D / holo-[acyl-carrier protein] synthase: entD (GY169_17260); 4'-phosphopantetheinyl transferase: acpT (GY169_15325).
  Acyl-carrier protein => Pantetheine 4'-phosphate + Apo-[acyl-carrier protein]. Acyl-carrier protein + H2O <=> Pantetheine 4'-phosphate + Apo-[acyl-carrier protein] (R01623, EC 3.1.4.14). Catalysed by acyl carrier protein phosphodiesterase: acpH (GY169_18180).
  Pyruvate => (S)-2-Acetolactate. (S)-2-Acetolactate + CO2 <=> 2 Pyruvate (R00226, EC 2.2.1.6). Catalysed by acetolactate synthase I/II/III large subunit: ilvB (GY169_00435), ilvI (GY169_19615), GY169_22770; acetolactate synthase I/III small subunit: ilvN (GY169_00440), ilvN (GY169_19610); acetolactate synthase II small subunit: ilvM (GY169_22765).
  (S)-2-Acetolactate => (R)-2,3-Dihydroxy-3-methylbutanoate. (R)-2,3-Dihydroxy-3-methylbutanoate + NADP+ <=> (S)-2-Acetolactate + NADPH + H+ (R04439, EC 1.1.1.86). Catalysed by ketol-acid reductoisomerase: ilvC (GY169_22685).
  (R)-2,3-Dihydroxy-3-methylbutanoate => 3-Methyl-2-oxobutanoic acid. (R)-2,3-Dihydroxy-3-methylbutanoate <=> 3-Methyl-2-oxobutanoic acid + H2O (R04441, EC 4.2.1.9). Catalysed by dihydroxy-acid dehydratase: ilvD (GY169_22755).
  5,6-Dihydrouracil => 3-Ureidopropionate. 5,6-Dihydrouracil + H2O <=> 3-Ureidopropionate (R02269, EC 3.5.2.2). Catalysed by dihydropyrimidinase: hydA (GY169_11540).
  Pantetheine => Pantetheine 4'-phosphate. ATP + Pantetheine <=> ADP + Pantetheine 4'-phosphate (R02971, EC 2.7.1.33). Catalysed by type I pantothenate kinase: coaA.
  N-((R)-Pantothenoyl)-L-cysteine => (R)-4'-Phosphopantothenoyl-L-cysteine. ATP + N-((R)-Pantothenoyl)-L-cysteine <=> ADP + (R)-4'-Phosphopantothenoyl-L-cysteine (R04391, EC 2.7.1.33). Catalysed by type I pantothenate kinase: coaA.

Modules complete in this genome
  Valine/isoleucine biosynthesis, pyruvate => valine / 2-oxobutanoate => isoleucine (M00019)
  Pantothenate biosynthesis, valine/L-aspartate => pantothenate (M00119)
  Coenzyme A biosynthesis, pantothenate => CoA (M00120)
